AGORA2 Mesorhizobium loti MAFF303099: Pyrimidine catabolism
Organism: Mesorhizobium loti MAFF303099
17 reactions and 18 genes.
Reactions are grouped by the subsystem they have in other AGORA2 strains.

1. Cytosine Deaminase (CSND), EC 3.5.4.1
   cytosine + H2O + H+ → Ammonium + uracil  (cytoplasm)
   Genes: g.571.peg.957 or g.571.peg.943 or g.571.peg.3672

2. dCTP aminohydrolase (dUMP-forming) (DCTPAH)
   dCTP + 2 H2O → dUMP + Ammonium + Diphosphate  (cytoplasm)
   Genes: g.571.peg.1063

3. 5-Nucleotidase (dUMP) (NTD1), EC 3.1.3.5, 3.1.3.89
   dUMP + H2O → Deoxyuridine + phosphate  (cytoplasm)
   Genes: g.571.peg.1155 or g.571.peg.7388

4. Dihydropyrimidinase (5, 6-Dihydrouracil) (DHPM1), EC 3.5.2.2
   5,6-dihydrouracil + H2O → N-carbamoyl-beta-alaninate + H+  (cytoplasm)
   Genes: g.571.peg.244 or g.571.peg.134

5. B-Ureidopropionase (UPPN), EC 3.5.1.6
   N-carbamoyl-beta-alaninate + H2O + 2 H+ → beta-alanine + CO2 + Ammonium  (cytoplasm)
   Genes: g.571.peg.5697 or g.571.peg.4

6. Dihydropyrimidinase (Dihydrothymine) (DHPM2), EC 3.5.2.2
   5,6-dihydrothymine + H2O → 3-Ureidoisobutyrate + H+  (cytoplasm)
   Genes: g.571.peg.244 or g.571.peg.134

7. Beta-Ureidopropionase (D-3-Amino-Isobutanoate Forming) (BUP2)
   3-Ureidoisobutyrate + H2O + 2 H+ → D-3-Amino-isobutanoate + CO2 + Ammonium  (cytoplasm)
   Genes: g.571.peg.5697 or g.571.peg.4

8. DUTP Diphosphatase (DUTPDP), EC 3.6.1.-, 3.6.1.23, 3.6.1.9
   dUTP + H2O → dUMP + H+ + Diphosphate  (cytoplasm)
   Genes: g.571.peg.3382 or g.571.peg.2346 or g.571.peg.7073

9. 5-Methylcytosine aminohydrolase (MCSNAH1r), EC 3.5.4.1
   5-Methylcytosine + H2O + H+ → Ammonium + Thymine  (cytoplasm)
   Genes: g.571.peg.3672 or g.571.peg.943 or g.571.peg.957

10. Thymidine Phosphorylase (TMDPP), EC 2.4.2.2, 2.4.2.4
   phosphate + Thymidine ⇌ 2-Deoxy-D-ribose 1-phosphate + Thymine  (cytoplasm)
   Genes: g.571.peg.1959

11. 5-Nucleotidase (dCMP) (NTD3), EC 3.1.3.5, 3.1.3.89
   dCMP + H2O → Deoxycytidine + phosphate  (cytoplasm)
   Genes: g.571.peg.1155

12. Deoxycytidine Deaminase (DCYTD), EC 3.5.4.5
   Deoxycytidine + H2O + H+ → Deoxyuridine + Ammonium  (cytoplasm)
   Genes: g.571.peg.1063 or g.571.peg.4426 or g.571.peg.4067

13. 5-Nucleotidase (CMP) (NTD4), EC 3.1.3.5, 3.1.3.91
   CMP + H2O → Cytidine + phosphate  (cytoplasm)
   Genes: g.571.peg.1155

14. Cytidine Deaminase (CYTD), EC 3.5.4.5
   Cytidine + H2O + H+ → Ammonium + Uridine  (cytoplasm)
   Genes: g.571.peg.1063 or g.571.peg.4426 or g.571.peg.4067

15. 5-Nucleotidase (dTMP) (NTD5), EC 3.1.3.35, 3.1.3.5, 3.1.3.89
   dTMP + H2O → phosphate + Thymidine  (cytoplasm)
   Genes: g.571.peg.1155

16. P1,P4-Bis(5-nucleosyl)-tetraphosphate nucleotidohydrolase (UP4GH), EC 3.6.1.17
   H2O + P1,P4-Bis(5-uridyl) tetraphosphate; UppppU ⇌ 2 H+ + UMP + UTP  (cytoplasm)
   Genes: g.571.peg.481 or g.571.peg.4599

17. 5-Nucleotidase (UMP) (NTD2), EC 3.1.3.5
   H2O + UMP → phosphate + Uridine  (cytoplasm)
   Genes: g.571.peg.1155

Genes: g.571.peg.5697, g.571.peg.4, g.571.peg.957, g.571.peg.943, g.571.peg.3672, g.571.peg.1063, g.571.peg.4426, g.571.peg.4067, g.571.peg.244, g.571.peg.134, g.571.peg.3382, g.571.peg.2346, g.571.peg.7073, g.571.peg.1155, g.571.peg.7388, g.571.peg.1959, g.571.peg.481, g.571.peg.4599